MapMan bin: Cell wall organisation > cellulose > cellulose synthase complex (CSC) > CSC trafficking > regulatory protein (SHOU4)
Species: Citrus clementina
Database: MapMan bin assignment (PLAZA 5.0)
Identifier: 21.1.1.3.1
Parent bin: Cell wall organisation > cellulose > cellulose synthase complex (CSC) > CSC trafficking

Genes assigned to this bin (2):
- LOC18037131 (uncharacterized membrane protein At1g16860)
- LOC18037154 (uncharacterized membrane protein At1g16860)
